Type II secretion/Type IV pili in Pediococcus claussenii ATCC BAA-344

Genome GCF_000237995.1 (Bacilli); 3 of 27 orthologous groups present.

- GspE, Type II secretion system/type IV pilus assembly ATPase GspE/PulE/PilB (COG2804): PECL_RS03575 (WP_014215234.1, 318 aa)
- GspF, Type II secretion system/type IV pilus membrane platform protein GspF/PulF/PilC (COG1459): PECL_RS03580 (WP_014215235.1, 344 aa)
- GspO, Type II secretion system/type IV prepilin peptidase GspO/PulO/PilD (COG2165): PECL_RS03590 (WP_014215237.1, 143 aa)
Not found in this genome: EpsS (COG6003), FimT (COG4970), GspC (COG3031), GspD (COG1450), GspL (COG4972), GspM (COG3166), GspN (COG6001), GspO (COG1989), GspS (COG6002), ComE (COG4796), PulJ (COG4795), PilO (COG3167), FimV (COG3170), PilA (COG4969), PilE (COG4968), PilF (COG3063), PilJ (COG6004), PilT (COG2805), PilV (COG4967), PilW (COG4966), PilX (COG4726), PilY1 (COG3419), PilX2 (COG6006), PilY2 (COG6005)
